# Bradi3g22040 targets

Organism: Brachypodium distachyon
Source: PlantRegMap
Method: promoter motif matches that lie in conserved elements or pass the FunTFBS conservation filter

Targets with a functional binding site (FunTFBS) (52):
Bradi4g13920 Bradi4g36861 Bradi2g29342 Bradi1g20790 Bradi1g23070 Bradi3g55780 Bradi2g36890 Bradi3g28367 Bradi2g23730 Bradi2g36000 Bradi1g37230 Bradi4g29846 Bradi4g31158 Bradi1g34857 Bradi5g04683 Bradi1g18800 Bradi4g06040 Bradi4g09869 Bradi2g19290 Bradi2g43350 Bradi3g45800 Bradi2g00881 Bradi3g47985 Bradi3g51930 Bradi2g08700
Bradi2g12590 Bradi4g43770 Bradi3g45530 Bradi1g03730 Bradi1g11270 Bradi2g55050 Bradi1g31987 Bradi2g41941 Bradi1g68880 Bradi2g31973 Bradi2g34250 Bradi2g10880 Bradi1g18796 Bradi2g61500 Bradi3g40960 Bradi4g05600 Bradi4g42060 Bradi2g33360 Bradi2g46102 Bradi1g12910 Bradi3g51660 Bradi3g40497 Bradi3g31860 Bradi3g27670 Bradi2g02610
Bradi4g43780 Bradi4g28970

Targets with a motif in a conserved element (113):
Bradi1g02597, Bradi1g05996, Bradi1g07650, Bradi1g08900, Bradi1g09010, Bradi1g15170, Bradi1g20190, Bradi1g21200, Bradi1g24760, Bradi1g25390, Bradi1g32530, Bradi1g36511, Bradi1g36711, Bradi1g38356, Bradi1g42340, Bradi1g42670, Bradi1g43950, Bradi1g46540, Bradi1g46622, Bradi1g48305, Bradi1g49990, Bradi1g50810, Bradi1g51242, Bradi1g52562, Bradi1g55230,
Bradi1g55620, Bradi1g57453, Bradi1g58350, Bradi1g60030, Bradi1g63390, Bradi1g66650, Bradi1g67760, Bradi2g00510, Bradi2g01430, Bradi2g05226, Bradi2g07086, Bradi2g08060, Bradi2g12470, Bradi2g21115, Bradi2g21290, Bradi2g21760, Bradi2g22787, Bradi2g23230, Bradi2g23916, Bradi2g24090, Bradi2g24905, Bradi2g27020, Bradi2g27710, Bradi2g27760, Bradi2g30818,
Bradi2g34950, Bradi2g41027, Bradi2g41330, Bradi2g42956, Bradi2g48340, Bradi2g48950, Bradi2g52947, Bradi2g53160, Bradi2g54080, Bradi2g54945, Bradi2g54957, Bradi2g55150, Bradi2g55210, Bradi2g60140, Bradi2g61717, Bradi2g61767, Bradi3g02024, Bradi3g03170, Bradi3g05760, Bradi3g05767, Bradi3g08100, Bradi3g08150, Bradi3g13960, Bradi3g15580, Bradi3g16250,
Bradi3g17476, Bradi3g18300, Bradi3g21852, Bradi3g27625, Bradi3g29462, Bradi3g30200, Bradi3g31110, Bradi3g31115, Bradi3g35523, Bradi3g35800, Bradi3g36390, Bradi3g36760, Bradi3g37906, Bradi3g38600, Bradi3g42580, Bradi3g42640, Bradi3g43780, Bradi3g44080, Bradi3g52590, Bradi3g54865, Bradi3g60510, Bradi4g03340, Bradi4g04820, Bradi4g15230, Bradi4g16023,
Bradi4g19553, Bradi4g27920, Bradi4g28627, Bradi4g36460, Bradi4g39060, Bradi4g45220, Bradi5g15587, Bradi5g17150, Bradi5g19358, Bradi5g19660, Bradi5g21600, Bradi5g25570, Bradi5g25760
